Organism: Sphaerotilus hippei. Proteins placed by automatic annotation (unreviewed entries).

Sub-pathway: L-homocysteine from S-adenosyl-L-homocysteine
Step 1 of 1: adenosylhomocysteinase (EC 3.13.2.1). Genes: ahcY (C7444_10123, A0A318H5E9)
  S-adenosyl-L-homocysteine + H2O = L-homocysteine + adenosine [RHEA:21708]

Pathway: L-homocysteine biosynthesis (amino-acid biosynthesis) in Sphaerotilus hippei.
